Galactose metabolism in Parambassis ranga

Class: Carbohydrate metabolism. Proteins placed by automatic annotation (unreviewed entries).

Member: aldose 1-epimerase (EC 5.1.3.3). Genes: galm (A0A6P7KDJ6)
  alpha-D-glucose = beta-D-glucose [RHEA:10264]
  alpha-D-galactose = beta-D-galactose [RHEA:28675]
Member: UDP-glucose--hexose-1-phosphate uridylyltransferase (EC 2.7.7.12). Genes: LOC114443674 (A0A6P7JAC4)
  alpha-D-galactose 1-phosphate + UDP-alpha-D-glucose = alpha-D-glucose 1-phosphate + UDP-alpha-D-galactose [RHEA:13989]
Member: UDP-glucose 4-epimerase (EC 5.1.3.2); UDP-N-acetylglucosamine 4-epimerase (EC 5.1.3.7). Genes: gale (A0A6P7H7A5)
  UDP-alpha-D-glucose = UDP-alpha-D-galactose [RHEA:22168]
  UDP-N-acetyl-alpha-D-glucosamine = UDP-N-acetyl-alpha-D-galactosamine [RHEA:20517]
